L-arginine biosynthesis in Trypanosoma cruzi strain CL Brener

Class: Amino-acid biosynthesis. Proteins placed by automatic annotation (unreviewed entries).

Sub-pathway: carbamoyl phosphate from bicarbonate
Step 1 of 1: carbamoyl-phosphate synthase (glutamine-hydrolyzing) (EC 6.3.5.5); carbamoyl-phosphate synthase (ammonia) (EC 6.3.4.16). Genes: Tc00.1047053508373.10 (Q4CSV9)
  hydrogencarbonate + L-glutamine + 2 ATP + H2O = carbamoyl phosphate + L-glutamate + 2 ADP + phosphate + 2 H(+) [RHEA:18633]
  hydrogencarbonate + NH4(+) + 2 ATP = carbamoyl phosphate + 2 ADP + phosphate + 2 H(+) [RHEA:18029]

Not placed at a step:
Other members. Genes: Tc00.1047053507059.80 (Q4DBC3)
